Organism: Calamus simplicifolius
Source: MapMan bin assignment (PLAZA 5.0)

Genes assigned to this bin (7):
CALSI_Maker00001369, CALSI_Maker00006977, CALSI_Maker00030264, CALSI_Maker00034435, CALSI_Maker00043901, CALSI_Maker00044423, CALSI_Maker00045480

MapMan bin: Vesicle trafficking > post-Golgi trafficking > vesicle tethering > RAB-GTPase membrane association > RAB-GTPase GDP-dissociation inhibitor (RAB-GDI)
Identifier: 22.3.4.4.2
Parent bin: Vesicle trafficking > post-Golgi trafficking > vesicle tethering > RAB-GTPase membrane association
